Organism: Thalassolituus maritimus. Proteins placed by automatic annotation (unreviewed entries).

Sub-pathway: L-glutamate from L-proline
Step 2 of 2: L-glutamate gamma-semialdehyde dehydrogenase (EC 1.2.1.88); proline dehydrogenase (EC 1.5.5.2). Genes: SAMN05421686_106288 (A0A1N7NA80)
  L-glutamate 5-semialdehyde + NAD(+) + H2O = L-glutamate + NADH + 2 H(+) [RHEA:30235]
  L-proline + a quinone = (S)-1-pyrroline-5-carboxylate + a quinol + H(+) [RHEA:23784]

Pathway: L-proline degradation into L-glutamate (amino-acid degradation) in Thalassolituus maritimus.
